Pathway: Lysine degradation - Neisseria chenwenguii
KEGG pathway nei00310
Organism: Neisseria chenwenguii (Prokaryotes > Bacteria > Betaproteobacteria > Neisseria)
The steps and any description are KEGG's general ones. This genome's genes are matched to them by orthology.
Class: Metabolism > Amino acid metabolism

[Reactions]
L-Lysine <=> D-Lysine (R00460, EC 5.1.1.10). Catalysed by amino-acid racemase: BG910_09115.
[Dihydrolipoyllysine-residue succinyltransferase] S-glutaryldihydrolipoyllysine => Glutaryl-CoA. Glutaryl-CoA + Enzyme N6-(dihydrolipoyl)lysine <=> CoA + [Dihydrolipoyllysine-residue succinyltransferase] S-glutaryldihydrolipoyllysine (R02571, EC 2.3.1.61). Catalysed by 2-oxoglutarate dehydrogenase E2 component (dihydrolipoamide succinyltransferase): BG910_01930.
Enzyme N6-(dihydrolipoyl)lysine => Enzyme N6-(lipoyl)lysine. Enzyme N6-(dihydrolipoyl)lysine + NAD+ <=> Enzyme N6-(lipoyl)lysine + NADH + H+ (R07618, EC 1.8.1.4). Catalysed by dihydrolipoyl dehydrogenase: lpdA (BG910_00800), lpdA (BG910_01920), BG910_02190.
4-Trimethylammoniobutanal => 4-Trimethylammoniobutanoate. 4-Trimethylammoniobutanal + NAD+ + H2O <=> 4-Trimethylammoniobutanoate + NADH + H+ (R03283, EC 1.2.1.3). Catalysed by aldehyde dehydrogenase (NAD+): BG910_11380.
